Transport, periplasmatic in Meiothermus silvanus DSM 9946 (part 2 of 2)
Subsystem of AGORA2 Meiothermus silvanus DSM 9946, a genome-scale metabolic model of Meiothermus silvanus DSM 9946, version 2.01. It holds 229 reactions.
Reactions are grouped by the subsystem they have in other AGORA2 strains.

reaction | equation | compartment | EC | gene rule | PMID
GLYLEUPEPT1tcpp: Transport of Glycylleucine by the Apical Pept1 Amino Acid Transporters, periplasmatic | Glycylleucine [periplasm] + H+ [periplasm] → Glycylleucine [cytoplasm] + H+ [cytoplasm] | several | - | - | -
GLYMETtex: Glycyl-L-methionine diffusion extracellular to periplasm | Glycyl-L-methionine [extracellular] ⇌ Glycyl-L-methionine [periplasm] | several | - | - | -
GLYMETabcpp: Glycyl-L-methionine transport via ABC system, periplasmatic | ATP [cytoplasm] + Glycyl-L-methionine [periplasm] + H2O [cytoplasm] → ADP [cytoplasm] + Glycyl-L-methionine [cytoplasm] + H+ [cytoplasm] + phosphate [cytoplasm] | several | - | - | -
GLYPHEtex: Glycylphenylalanine diffusion extracellular to periplasm | Glycylphenylalanine [extracellular] ⇌ Glycylphenylalanine [periplasm] | several | - | - | -
GLYPHEabcpp: Glycyl-L-phenylalanine transport via ABC system, periplasmatic | ATP [cytoplasm] + Glycylphenylalanine [periplasm] + H2O [cytoplasm] → ADP [cytoplasm] + Glycylphenylalanine [cytoplasm] + H+ [cytoplasm] + phosphate [cytoplasm] | several | - | - | -
GLYPROtex: Glycylproline diffusion extracellular to periplasm | Glycylproline [extracellular] ⇌ Glycylproline [periplasm] | several | - | - | -
GLYPROabcpp: Glycyl-L-proline transport via ABC system, periplasmatic | ATP [cytoplasm] + Glycylproline [periplasm] + H2O [cytoplasm] → ADP [cytoplasm] + Glycylproline [cytoplasm] + H+ [cytoplasm] + phosphate [cytoplasm] | several | - | - | -
GLYTYRtex: Glycyl-L-tyrosine diffusion extracellular to periplasm | Glycyl-L-tyrosine [extracellular] ⇌ Glycyl-L-tyrosine [periplasm] | several | - | - | -
GLYTYRabcpp: Glycyl-L-tyrosine transport via ABC system, periplasmatic | ATP [cytoplasm] + Glycyl-L-tyrosine [periplasm] + H2O [cytoplasm] → ADP [cytoplasm] + Glycyl-L-tyrosine [cytoplasm] + H+ [cytoplasm] + phosphate [cytoplasm] | several | - | - | -
GLYtex: Glycine diffusion extracellular to periplasm | Glycine [extracellular] ⇌ Glycine [periplasm] | several | - | - | -
GLYt4rpp: glycine reversible transport via sodium symport, periplasmatic | Glycine [periplasm] + Sodium [periplasm] ⇌ Glycine [cytoplasm] + Sodium [cytoplasm] | several | - | - | -
H2Otex: Water diffusion extracellular to periplasm | H2O [extracellular] ⇌ H2O [periplasm] | several | - | - | -
H2Otpp: H2O Transport via Diffusion, periplasmatic | H2O [periplasm] ⇌ H2O [cytoplasm] | several | - | - | -
H2Stex: Hydrogen sulfide diffusion extracellular to periplasm | Hydrogen sulfide [extracellular] ⇌ Hydrogen sulfide [periplasm] | several | - | - | -
H2Stpp: h2s transport (diffusion), periplasmatic | Hydrogen sulfide [periplasm] ⇌ Hydrogen sulfide [cytoplasm] | several | - | - | -
HG2abcpp: Mercury (Hg+2) ABC transporter, periplasmatic | ATP [cytoplasm] + H2O [cytoplasm] + Hg2+ [cytoplasm] → ADP [cytoplasm] + H+ [cytoplasm] + Hg2+ [periplasm] + phosphate [cytoplasm] | several | - | - | -
HG2tex: Hg2+ diffusion extracellular to periplasm | Hg2+ [extracellular] ⇌ Hg2+ [periplasm] | several | - | - | -
Htex: proton diffusion extracellular to periplasm | H+ [extracellular] ⇌ H+ [periplasm] | several | - | - | -
ILE_Ltex: L-isoleucine diffusion extracellular to periplasm | L-isoleucine [extracellular] ⇌ L-isoleucine [periplasm] | several | - | - | -
ILEabcpp: L-isoleucine transport via ABC system, periplasmatic | ATP [cytoplasm] + H2O [cytoplasm] + L-isoleucine [periplasm] → ADP [cytoplasm] + H+ [cytoplasm] + L-isoleucine [cytoplasm] + phosphate [cytoplasm] | several | - | - | -
ILEt2rpp: L-isoleucine reversible transport via proton symport, periplasmatic | H+ [periplasm] + L-isoleucine [periplasm] ⇌ H+ [cytoplasm] + L-isoleucine [cytoplasm] | several | - | - | -
Ktex: potassium diffusion extracellular to periplasm | potassium [extracellular] ⇌ potassium [periplasm] | several | - | - | -
Kt1rpp: potassium transport via uniport reversible (facilitated diffusion), periplasmatic | potassium [periplasm] ⇌ potassium [cytoplasm] | several | - | - | -
Kt3pp: potassium proton antiporter irreversible, periplasmatic | H+ [periplasm] + potassium [cytoplasm] → H+ [cytoplasm] + potassium [periplasm] | several | - | - | -
LACTLtex: Lactulose diffusion extracellular to periplasm | Lactulose [extracellular] ⇌ Lactulose [periplasm] | several | - | - | -
LACTLtpp: Lactulose transport via proton symport, periplasmatic | H+ [periplasm] + Lactulose [periplasm] ⇌ H+ [cytoplasm] + Lactulose [cytoplasm] | several | - | - | -
LCTStex: Lactose diffusion extracellular to periplasm | Lactose [extracellular] ⇌ Lactose [periplasm] | several | - | - | -
LCTSabcpp: lactose transport via ABC system (import), periplasmatic | ATP [cytoplasm] + H2O [cytoplasm] + Lactose [periplasm] → ADP [cytoplasm] + H+ [cytoplasm] + Lactose [cytoplasm] + phosphate [cytoplasm] | several | - | - | -
LEU_Ltex: L-leucine diffusion extracellular to periplasm | L-leucine [extracellular] ⇌ L-leucine [periplasm] | several | - | - | -
LEUabcpp: L-leucine transport via ABC system, periplasmatic | ATP [cytoplasm] + H2O [cytoplasm] + L-leucine [periplasm] → ADP [cytoplasm] + H+ [cytoplasm] + L-leucine [cytoplasm] + phosphate [cytoplasm] | several | - | - | -
LEUt2rpp: L-leucine reversible transport via proton symport, periplasmatic | H+ [periplasm] + L-leucine [periplasm] ⇌ H+ [cytoplasm] + L-leucine [cytoplasm] | several | - | - | -
MALTHXtex: Maltohexaose diffusion extracellular to periplasm | Maltohexaose [extracellular] ⇌ Maltohexaose [periplasm] | several | - | - | -
MALTHXabcpp: maltohexaose transport via ABC system, periplasmatic | ATP [cytoplasm] + H2O [cytoplasm] + Maltohexaose [periplasm] → ADP [cytoplasm] + H+ [cytoplasm] + Maltohexaose [cytoplasm] + phosphate [cytoplasm] | several | - | - | -
MALTTRtex: maltotriose diffusion extracellular to periplasm | maltotriose [extracellular] ⇌ maltotriose [periplasm] | several | - | - | -
MALTTRabcpp: Maltotriose transport via ABC system, periplasmatic | ATP [cytoplasm] + H2O [cytoplasm] + maltotriose [periplasm] → ADP [cytoplasm] + H+ [cytoplasm] + maltotriose [cytoplasm] + phosphate [cytoplasm] | several | 3.6.3 | - | -
MALTtex: Maltose diffusion extracellular to periplasm | Maltose [extracellular] ⇌ Maltose [periplasm] | several | - | - | -
MALTabcpp: maltose transport via ABC system, periplasmatic | ATP [cytoplasm] + H2O [cytoplasm] + Maltose [periplasm] → ADP [cytoplasm] + H+ [cytoplasm] + Maltose [cytoplasm] + phosphate [cytoplasm] | several | 3.6.3.19 | - | -
MANtex: D-Mannose diffusion extracellular to periplasm | D-Mannose [extracellular] ⇌ D-Mannose [periplasm] | several | - | - | -
MANabcpp: mannose transport via ABC transporter, periplasmatic | ATP [cytoplasm] + H2O [cytoplasm] + D-Mannose [periplasm] → ADP [cytoplasm] + H+ [cytoplasm] + D-Mannose [cytoplasm] + phosphate [cytoplasm] | several | - | - | -
MELIBtex: Melibiose diffusion extracellular to periplasm | Melibiose [extracellular] ⇌ Melibiose [periplasm] | several | - | - | -
MELIBabcpp: melibiose transport via ABC system (import), periplasmatic | ATP [cytoplasm] + H2O [cytoplasm] + Melibiose [periplasm] → ADP [cytoplasm] + H+ [cytoplasm] + Melibiose [cytoplasm] + phosphate [cytoplasm] | several | - | - | -
METALAtex: L-methionyl-L-alanine diffusion extracellular to periplasm | L-methionyl-L-alanine [extracellular] ⇌ L-methionyl-L-alanine [periplasm] | several | - | - | -
METALAabcpp: L-methionyl-L-alanine transport via ABC system, periplasmatic | ATP [cytoplasm] + H2O [cytoplasm] + L-methionyl-L-alanine [periplasm] → ADP [cytoplasm] + H+ [cytoplasm] + L-methionyl-L-alanine [cytoplasm] + phosphate [cytoplasm] | several | - | - | -
MG2tex: magnesium diffusion extracellular to periplasm | magnesium [extracellular] ⇌ magnesium [periplasm] | several | - | - | -
MG2abcpp: magnesium transport via ABC system, periplasmatic | ATP [cytoplasm] + H2O [cytoplasm] + magnesium [periplasm] → ADP [cytoplasm] + H+ [cytoplasm] + magnesium [cytoplasm] + phosphate [cytoplasm] | several | - | - | -
MGt5pp: magnesium transport in/out via permease (no H+), periplasmatic | magnesium [cytoplasm] ⇌ magnesium [periplasm] | several | - | - | -
MN2tex: Mn2+ diffusion extracellular to periplasm | Mn2+ [extracellular] ⇌ Mn2+ [periplasm] | several | - | - | -
MNabcpp: manganese transport via ABC system, periplasmatic | ATP [cytoplasm] + H2O [cytoplasm] + Mn2+ [periplasm] → ADP [cytoplasm] + H+ [cytoplasm] + Mn2+ [cytoplasm] + phosphate [cytoplasm] | several | - | - | -
MNt2pp: manganese transport in via proton symport, periplasmatic | H+ [periplasm] + Mn2+ [periplasm] → H+ [cytoplasm] + Mn2+ [cytoplasm] | several | - | - | -
MNLtex: D-Mannitol diffusion extracellular to periplasm | D-Mannitol [extracellular] ⇌ D-Mannitol [periplasm] | several | - | - | -
MNLt6pp: mannitol transport in via proton symport, periplasmatic | H+ [periplasm] + D-Mannitol [periplasm] ⇌ H+ [cytoplasm] + D-Mannitol [cytoplasm] | several | - | - | -
MQN7tex: Menaquinone 7 diffusion extracellular to periplasm | Menaquinone 7 [extracellular] ⇌ Menaquinone 7 [periplasm] | several | - | - | -
MK7tepp: Menaquinone secretion (menaquinone 7), periplasmatic | Menaquinone 7 [periplasm] → Menaquinone 7 [cytoplasm] | several | - | - | -
NA1tex: Sodium diffusion extracellular to periplasm | Sodium [extracellular] ⇌ Sodium [periplasm] | several | - | - | -
NAt3_1pp: Sodium Proton Antiporter (H:Na Is 1:1), periplasmatic | H+ [periplasm] + Sodium [cytoplasm] ⇌ H+ [cytoplasm] + Sodium [periplasm] | several | - | - | -
NCHLPHNCLtex: Nitrosochloramphenicol diffusion extracellular to periplasm | Nitrosochloramphenicol [extracellular] ⇌ Nitrosochloramphenicol [periplasm] | several | - | - | -
tNCAPpp: Nitrosochloramphenicol transport, reversible, hypothetical reaction, periplasmatic | Nitrosochloramphenicol [periplasm] ⇌ Nitrosochloramphenicol [cytoplasm] | several | - | - | -
NH4tbpp: Transport of Ammonium ion, periplasmatic | Ammonium [periplasm] ⇌ Ammonium [cytoplasm] | several | - | - | -
NH4tex: Ammonium diffusion extracellular to periplasm | Ammonium [extracellular] ⇌ Ammonium [periplasm] | several | - | - | -
NMNtex: NMN diffusion extracellular to periplasm | NMN [extracellular] ⇌ NMN [periplasm] | several | - | - | -
NMNPpp: NMN permease, periplasmatic | NMN [periplasm] → NMN [cytoplasm] | several | - | - | -
NZPtex: Nitrazepam, Benzalin, Neozepam diffusion extracellular to periplasm | Nitrazepam, Benzalin, Neozepam [extracellular] ⇌ Nitrazepam, Benzalin, Neozepam [periplasm] | several | - | - | -
tNZPpp: Nitrazepam transport, reversible, hypothetical reaction, periplasmatic | Nitrazepam, Benzalin, Neozepam [periplasm] ⇌ Nitrazepam, Benzalin, Neozepam [cytoplasm] | several | - | - | -
O2t5ipp: O2 transport in via diffusion, periplasmatic | O2 [periplasm] → O2 [cytoplasm] | several | - | - | -
O2tex: O2 diffusion extracellular to periplasm | O2 [extracellular] ⇌ O2 [periplasm] | several | - | - | -
OCDCAtex: octadecanoate (n-C18:0) diffusion extracellular to periplasm | octadecanoate (n-C18:0) [extracellular] ⇌ octadecanoate (n-C18:0) [periplasm] | several | - | - | -
OCDCAt2pp: Octadecanoate transport via proton symport, periplasmatic | H+ [periplasm] + octadecanoate (n-C18:0) [periplasm] → H+ [cytoplasm] + octadecanoate (n-C18:0) [cytoplasm] | several | - | - | -
OXAtepp: Oxalate secretion by diffusion, periplasmatic | oxalate(2-) [cytoplasm] → oxalate(2-) [periplasm] | several | - | - | -
OXAtex: oxalate(2-) diffusion extracellular to periplasm | oxalate(2-) [extracellular] ⇌ oxalate(2-) [periplasm] | several | - | - | -
PBtex: Lead diffusion extracellular to periplasm | Lead [extracellular] ⇌ Lead [periplasm] | several | - | - | -
PBtpp: Lead (Pb+2) ABC transporter, periplasmatic | ATP [cytoplasm] + H2O [cytoplasm] + Lead [cytoplasm] → ADP [cytoplasm] + H+ [cytoplasm] + Lead [periplasm] + phosphate [cytoplasm] | several | - | - | -
PHEMEtex: Protoheme diffusion extracellular to periplasm | Protoheme [extracellular] ⇌ Protoheme [periplasm] | several | - | - | -
HEMEtipp: Heme transport via ABC system, periplasmatic | ATP [cytoplasm] + H2O [cytoplasm] + Protoheme [periplasm] → ADP [cytoplasm] + H+ [cytoplasm] + Protoheme [cytoplasm] + phosphate [cytoplasm] | several | - | - | -
PIabcpp: phosphate transport via ABC system, periplasmatic | ATP [cytoplasm] + H2O [cytoplasm] + phosphate [periplasm] → ADP [cytoplasm] + H+ [cytoplasm] + 2 phosphate [cytoplasm] | several | - | - | -
PIt6bipp: PIt6b irreversible, periplasmatic | H+ [periplasm] + phosphate [periplasm] → H+ [cytoplasm] + phosphate [cytoplasm] | several | - | - | -
PIt7irpp: PIt7ir, periplasmatic | 3 Sodium [periplasm] + phosphate [periplasm] → 3 Sodium [cytoplasm] + phosphate [cytoplasm] | several | - | - | -
PItex: hydrogenphosphate diffusion extracellular to periplasm | phosphate [extracellular] ⇌ phosphate [periplasm] | several | - | - | -
PNTO_Rtex: (R)-Pantothenate diffusion extracellular to periplasm | (R)-Pantothenate [extracellular] ⇌ (R)-Pantothenate [periplasm] | several | - | - | -
PNTOt4pp: Pantothenate sodium symporter, periplasmatic | Sodium [periplasm] + (R)-Pantothenate [periplasm] → Sodium [cytoplasm] + (R)-Pantothenate [cytoplasm] | several | - | - | -
PPIt2epp: Diphosphate export via proton symport, periplasmatic | H+ [cytoplasm] + Diphosphate [cytoplasm] → H+ [periplasm] + Diphosphate [periplasm] | several | - | - | -
PPItex: Diphosphate diffusion extracellular to periplasm | Diphosphate [extracellular] ⇌ Diphosphate [periplasm] | several | - | - | -
PRO_Ltex: L-proline diffusion extracellular to periplasm | L-proline [extracellular] ⇌ L-proline [periplasm] | several | - | - | -
PROabcpp: L-proline transport via ABC system, periplasmatic | ATP [cytoplasm] + H2O [cytoplasm] + L-proline [periplasm] → ADP [cytoplasm] + H+ [cytoplasm] + phosphate [cytoplasm] + L-proline [cytoplasm] | several | - | - | -
PROt2rpp: L-Proline Reversible Transport via Proton Symport, periplasmatic | H+ [periplasm] + L-proline [periplasm] ⇌ H+ [cytoplasm] + L-proline [cytoplasm] | several | - | - | -
PTRCtex: Putrescine diffusion extracellular to periplasm | Putrescine [extracellular] ⇌ Putrescine [periplasm] | several | - | - | -
PTRCabcpp: Putrescine-ABC transport, periplasmatic | ATP [cytoplasm] + H2O [cytoplasm] + Putrescine [periplasm] → ADP [cytoplasm] + H+ [cytoplasm] + phosphate [cytoplasm] + Putrescine [cytoplasm] | several | 3.6.3.31 | - | -
PTRCtex2pp: putrescine excretion (cytosol to extracellular), periplasmatic | Putrescine [cytoplasm] → Putrescine [periplasm] | several | - | - | -
PYRtex: pyruvate diffusion extracellular to periplasm | Pyruvate [extracellular] ⇌ Pyruvate [periplasm] | several | - | - | -
PYRt2rpp: Transport of Pyruvate Reversible via Proton Symport, periplasmatic | H+ [periplasm] + Pyruvate [periplasm] ⇌ H+ [cytoplasm] + Pyruvate [cytoplasm] | several | - | - | -
R406tex: R406 diffusion extracellular to periplasm | R406 [extracellular] ⇌ R406 [periplasm] | several | - | - | -
R788tex: R788 (Fostamatinib) diffusion extracellular to periplasm | R788 (Fostamatinib) [extracellular] ⇌ R788 (Fostamatinib) [periplasm] | several | - | - | -
RIB_Dtex: D-ribose diffusion extracellular to periplasm | D-ribose [extracellular] ⇌ D-ribose [periplasm] | several | - | - | -
RIBabcpp: D-ribose transport via ABC system, periplasmatic | ATP [cytoplasm] + H2O [cytoplasm] + D-ribose [periplasm] → ADP [cytoplasm] + H+ [cytoplasm] + phosphate [cytoplasm] + D-ribose [cytoplasm] | several | 3.6.3.17 | - | -
RIBABCtepp: D-ribose transport out via ABC system, periplasmatic | ATP [cytoplasm] + H2O [cytoplasm] + D-ribose [cytoplasm] → ADP [cytoplasm] + H+ [cytoplasm] + phosphate [cytoplasm] + D-ribose [periplasm] | several | - | - | -
SBT_Dtex: D-glucitol diffusion extracellular to periplasm | D-glucitol [extracellular] ⇌ D-glucitol [periplasm] | several | - | - | -
SBTt6pp: D sorbitol transport in via proton symport, periplasmatic | H+ [periplasm] + D-glucitol [periplasm] ⇌ H+ [cytoplasm] + D-glucitol [cytoplasm] | several | - | - | -
SER_Ltex: L-serine diffusion extracellular to periplasm | L-serine [extracellular] ⇌ L-serine [periplasm] | several | - | - | -
SERt2rpp: L-serine reversible transport via proton symport, periplasmatic | H+ [periplasm] + L-serine [periplasm] ⇌ H+ [cytoplasm] + L-serine [cytoplasm] | several | - | - | -
SO4tex: sulfate diffusion extracellular to periplasm | sulfate [extracellular] ⇌ sulfate [periplasm] | several | - | - | -
SULabcpp: sulfate transport via ABC system, periplasmatic | ATP [cytoplasm] + H2O [cytoplasm] + sulfate [periplasm] → ADP [cytoplasm] + H+ [cytoplasm] + phosphate [cytoplasm] + sulfate [cytoplasm] | several | 3.6.3.25 | - | -
SPMDtex: Spermidine diffusion extracellular to periplasm | Spermidine [extracellular] ⇌ Spermidine [periplasm] | several | - | - | -
SPMDabcpp: spermidine transport via ABC system, periplasmatic | ATP [cytoplasm] + H2O [cytoplasm] + Spermidine [periplasm] → ADP [cytoplasm] + H+ [cytoplasm] + phosphate [cytoplasm] + Spermidine [cytoplasm] | several | 3.6.3.31 | - | -
SPMDtex2pp: spermidine excretion (cytosol to extracellular), periplasmatic | Spermidine [cytoplasm] → Spermidine [periplasm] | several | - | - | -
SUCCtex: Succinate diffusion extracellular to periplasm | Succinate [extracellular] ⇌ Succinate [periplasm] | several | - | - | -
SUCCt2rpp: succinate transport via proton symport, periplasmatic | H+ [periplasm] + Succinate [periplasm] ⇌ H+ [cytoplasm] + Succinate [cytoplasm] | several | - | - | -
THMtex: Thiamin diffusion extracellular to periplasm | Thiamin [extracellular] ⇌ Thiamin [periplasm] | several | - | - | -
THMabcpp: thiamine transport via ABC system, periplasmatic | ATP [cytoplasm] + H2O [cytoplasm] + Thiamin [periplasm] → ADP [cytoplasm] + H+ [cytoplasm] + phosphate [cytoplasm] + Thiamin [cytoplasm] | several | - | - | -
TSULtex: thiosulfate(2-) diffusion extracellular to periplasm | thiosulfate(2-) [extracellular] ⇌ thiosulfate(2-) [periplasm] | several | - | - | -
TSULabcpp: thiosulfate transport via ABC system, periplasmatic | ATP [cytoplasm] + H2O [cytoplasm] + thiosulfate(2-) [periplasm] → ADP [cytoplasm] + H+ [cytoplasm] + phosphate [cytoplasm] + thiosulfate(2-) [cytoplasm] | several | 3.6.3.25 | - | -
URItex: Uridine diffusion extracellular to periplasm | Uridine [extracellular] ⇌ Uridine [periplasm] | several | - | - | -
URIt2rpp: Uridine Transport in via Proton Symport Reversible, periplasmatic | H+ [periplasm] + Uridine [periplasm] ⇌ H+ [cytoplasm] + Uridine [cytoplasm] | several | - | - | -
VAL_Ltex: L-valine diffusion extracellular to periplasm | L-valine [extracellular] ⇌ L-valine [periplasm] | several | - | - | -
VALabcpp: L-valine transport via ABC system, periplasmatic | ATP [cytoplasm] + H2O [cytoplasm] + L-valine [periplasm] → ADP [cytoplasm] + H+ [cytoplasm] + phosphate [cytoplasm] + L-valine [cytoplasm] | several | - | - | -
VALt2rpp: L-valine reversible transport via proton symport, periplasmatic | H+ [periplasm] + L-valine [periplasm] ⇌ H+ [cytoplasm] + L-valine [cytoplasm] | several | - | - | -
XYL_Dtex: aldehydo-D-xylose diffusion extracellular to periplasm | aldehydo-D-xylose [extracellular] ⇌ aldehydo-D-xylose [periplasm] | several | - | - | -
XYLabcpp: D-xylose transport via ABC system, periplasmatic | ATP [cytoplasm] + H2O [cytoplasm] + aldehydo-D-xylose [periplasm] → ADP [cytoplasm] + H+ [cytoplasm] + phosphate [cytoplasm] + aldehydo-D-xylose [cytoplasm] | several | - | - | -
ZN2tex: Zinc diffusion extracellular to periplasm | Zinc [extracellular] ⇌ Zinc [periplasm] | several | - | - | -
ZNabcpp: zinc transport via ABC system, periplasmatic | ATP [cytoplasm] + H2O [cytoplasm] + Zinc [periplasm] → ADP [cytoplasm] + H+ [cytoplasm] + phosphate [cytoplasm] + Zinc [cytoplasm] | several | 3.6.3.5 | - | -